Organism: Capsicum annuum
Source: CannuumCyc enzyme list, placed on PMN pathways by enzyme name (computationally predicted pathway/genome database)

Steps:
1. GDP-α-D-mannose => GDP-4-dehydro-α-D-rhamnose + H2O (EC 4.2.1.47)
   enzyme: GDP-mannose 4,6-dehydratase, encoded by CA03g31260, CA06g16840, CA09g02280
2. GDP-4-dehydro-α-D-rhamnose => GDP-4-dehydro-6-deoxy-β-L-galactose (EC 5)
   enzyme: GDP-L-fucose synthase, encoded by CA07g01330
3. GDP-4-dehydro-6-deoxy-β-L-galactose + NADPH + H+ => GDP-β-L-fucose + NADP+ (EC 1)
   enzyme: GDP-L-fucose synthase, encoded by CA07g01330

Genes (4): CA03g31260, CA06g16840, CA09g02280, CA07g01330

This is the pathway GDP-L-fucose biosynthesis I (from GDP-D-mannose)

Identifier: PWY-66
Synonyms: GDP-L-fucose biosynthesis I (de novo synthesis)
Pathway class: GDP-sugar Biosynthesis
Linked pathways: GDP-α-D-mannose -> GDP-mannose biosynthesis; GDP-α-D-mannose -> GDP-mannose biosynthesis
Evidence in the reference record: experimental

Summary (from the reference record of this pathway):
General Information: L-Fucose is an important monosaccharide found in a diverse array of organisms. It is a carbohydrate component of bacterial lipopolysaccharides, mammalian and plant glycoproteins (such as the human antigenic glycoproteins or glycolipids of erythrocyte membranes) and various plant cell wall polysaccharides. It is found in xyloglucans and rhamnogalacturonans I and II. Fucosylation is performed by fucosyltransferases which require the activated form GDP-L-fucose (GDP-Fuc) as the donor substrate. The formation of UDP-Fuc occurs via two routes: a) a de novo synthesis route from GDP-D-mannose (this pathway), and b) a salvage pathway leading to the formation of UDP-Fuc from free L-fucose (GDP-L-fucose biosynthesis II (from L-fucose)). Key Notes on the Enzymes: The de novo synthesis of GDP-Fuc from GDP-D-mannose (GDP-Man) comprises three catalytic steps, a 4,6-dehydration, a 3,5-epimerization, and a 4-reduction. The first reaction step is catalyzed by GDP-D-mannose-4,6-dehydratase which involved the formation of the intermediate GDP-4-keto-6-deoxy-D-mannose. In Arabidopsis, the MUR1 encodes a protein which was shown to possess this catalytic activity. In Arabidopsis, E.coli and humans, the second and third reactions steps have been shown to be catalyzed by a single bifunctional polypeptide: GDP-4-keto-6-deoxymannose-3,5-epimerase-4-reductase [PMID 12881408, 9525924, 8910301]. The coexpression of Arabidopsis thaliana MUR1 and GER1 (encoding for GDP-4-keto-6-deoxymannose-3,5-epimerase-4-reductase) genes in yeast cells led to the production of GDP-Fuc from GDP-Man [PMID 12881408].
